Spermidine biosynthesis in Psychrosphaera saromensis

Class: Amine and polyamine biosynthesis. Proteins placed by automatic annotation (unreviewed entries).

Sub-pathway: spermidine from putrescine
Step 1 of 1: spermidine synthase (EC 2.5.1.16). Genes: speE (BTO11_11610, A0A2S7UX15)
  S-adenosyl 3-(methylsulfanyl)propylamine + putrescine = S-methyl-5'-thioadenosine + spermidine + H(+) [RHEA:12721]
